Organism: Ictidomys tridecemlineatus
Source: Rat Genome Database Pathway Ontology annotations
Evidence codes: ISO sequence orthology

Genes annotated directly: ISO from SMPDB (33):
- Atp1a1 (ATPase Na+/K+ transporting subunit alpha 1)
- Atp1b1 (ATPase Na+/K+ transporting subunit beta 1)
- Slc1a1 (solute carrier family 1 member 1)
- Slc12a3 (solute carrier family 12 member 3)
- Slc38a4 (solute carrier family 38 member 4)
- LOC101966570 (sodium/potassium-transporting ATPase subunit alpha-2)
- Slc3a2 (solute carrier family 3 member 2)
- Slc12a1 (solute carrier family 12 member 1)
- Scnn1b (sodium channel epithelial 1 subunit beta)
- Nr3c2 (nuclear receptor subfamily 3 group C member 2)
- Scnn1d (sodium channel epithelial 1 subunit delta)
- LOC101966280 (sodium/potassium-transporting ATPase subunit alpha-4)
- Scnn1g (sodium channel epithelial 1 subunit gamma)
- Slc7a9 (solute carrier family 7 member 9)
- Aqp3 (aquaporin 3 (Gill blood group))
- Atp1b2 (ATPase Na+/K+ transporting subunit beta 2)
- Slc22a6 (solute carrier family 22 member 6)
- Slc7a6 (solute carrier family 7 member 6)
- Slc7a5 (solute carrier family 7 member 5)
- Atp1a3 (ATPase Na+/K+ transporting subunit alpha 3)
- Scnn1a (sodium channel epithelial 1 subunit alpha)
- Slc7a7 (solute carrier family 7 member 7)
- Fxyd2 (FXYD domain containing ion transport regulator 2)
- Aqp1 (aquaporin 1 (Colton blood group))
- Atp1b3 (ATPase Na+/K+ transporting subunit beta 3)
- Slc6a20 (solute carrier family 6 member 20)
- Slc3a1 (solute carrier family 3 member 1)
- Atp1b4 (ATPase Na+/K+ transporting family member beta 4)
- Aqp2 (aquaporin 2)
- Slc7a8 (solute carrier family 7 member 8)
- Slc12a6 (solute carrier family 12 member 6)
- Slc14a2 (solute carrier family 14 member 2)
- Slc22a2 (solute carrier family 22 member 2)

Pathway: Hartnup disease pathway
An autosomal recessive disorder caused by alterations in the transport of neutral amino acids in the intestine and proximal renal tubules. The condition is associated with psychosis and mental retardation.
Identifier: PW:0001977
Parent terms: is a kidney disease pathway; is a inborn error of brain metabolic pathway; is a inborn error amino acid transport disorder pathway
